EMBL GEMs Mycobacterium intracellulare ATCC 13950: Lipids
Organism: Mycobacterium intracellulare ATCC 13950
5 reactions and 4 genes.
The model file names no subsystems; reactions are grouped by the subsystem or pathway that their identifiers have in BiGG, VMH, KEGG or MetaCyc, so a group may be only a fragment of its pathway.

reaction | equation | compartment | EC | gene rule | PMID
ACACT5r_1: Acetyl CoA C acyltransferase  decanoyl CoA | Acetyl-CoA + Decanoyl CoA ⇌ 3-Oxododecanoyl-CoA + CoA | cytosol | 2.3.1.16 | OCU_RS30425 | -
ACACT6r_1: Acetyl CoA C acyltransferase  dodecanoyl CoA | Acetyl-CoA + Dodecanoyl CoA n C120CoA ⇌ 3-Oxotetradecanoyl-CoA + CoA | cytosol | - | OCU_RS30425 | -
ACOAD20: Acyl CoA dehydrogenase  2 methylbutnoyl CoA | O2 + 2 2-Methylbutanoyl-CoA → 2 H2O + 2 Trans-2-Methylbut-2-enoyl-CoA | cytosol | 1.3.99.2 | OCU_RS33610 or OCU_RS35565 | -
ACOAD4_1: Acyl CoA dehydrogenase  decanoyl CoA | NAD+ + Decanoyl CoA ⇌ Trans-Dec-2-enoyl-CoA + H+ + NADH | cytosol | 1.1.1, 1.3.99.3 | OCU_RS44885 | -
ACOAD5_1: Acyl CoA dehydrogenase  dodecanoyl CoA | NAD+ + Dodecanoyl CoA n C120CoA ⇌ H+ + NADH + Trans Dodec 2 enoyl CoA | cytosol | - | OCU_RS44885 | -